Chromatin organisation > post-translational histone modification > histone acetylation > NuA4 histone acetyltransferase complex > TINTIN module
Ceratophyllum demersum, MapMan bin assignment (PLAZA 5.0)

Identifier: 12.3.1.1.3
Parent bin: Chromatin organisation > post-translational histone modification > histone acetylation > NuA4 histone acetyltransferase complex
Child terms with annotated genes: Chromatin organisation > post-translational histone modification > histone acetylation > NuA4 histone acetyltransferase complex > TINTIN module > component EAF7 (1); Chromatin organisation > post-translational histone modification > histone acetylation > NuA4 histone acetyltransferase complex > TINTIN module > methylation reader component MRG (3)

Chromatin organisation > post-translational histone modification > histone acetylation > NuA4 histone acetyltransferase complex > TINTIN module > component EAF7 (1):
CDE02G4092

Chromatin organisation > post-translational histone modification > histone acetylation > NuA4 histone acetyltransferase complex > TINTIN module > methylation reader component MRG (3):
- CDE04G1693
- CDE04G3118
- CDE06G0383
